ELOVL1: predicted functional interactions
Reactome functional interaction network. Organism: Homo sapiens.

- ELOVL1 has a predicted functional interaction (classifier score) with HSD17B12 (0.91), TECR (0.91).